# Cyanoamino acid metabolism - Tumebacillus avium
KEGG pathway tum00460
Organism: Tumebacillus avium (Prokaryotes > Bacteria > Bacilli > Tumebacillus)
Derived from the reference map by orthology, which does not show that the pathway is active here.
Class: Metabolism > Metabolism of other amino acids

## Reactions
alpha-Aminopropiononitrile => Alanine. alpha-Aminopropiononitrile + 2 H2O <=> Alanine + Ammonia (R03542, EC 3.5.5.1). Catalysed by nitrilase: CBW65_06700.
gamma-Amino-gamma-cyanobutanoate => Glutamate. gamma-Amino-gamma-cyanobutanoate + 2 H2O <=> Glutamate + Ammonia (R01887, EC 3.5.5.1). Catalysed by nitrilase: CBW65_06700.
L-Asparagine => L-Aspartate. L-Asparagine + H2O <=> L-Aspartate + Ammonia (R00485, EC 3.5.1.1). Catalysed by L-asparaginase: CBW65_20190.
3-Cyano-L-alanine => gamma-Glutamyl-beta-cyanoalanine. 3-Cyano-L-alanine + L-Glutamate <=> gamma-Glutamyl-beta-cyanoalanine + H2O (R03970, EC 2.3.2.2). Catalysed by gamma-glutamyltranspeptidase / glutathione hydrolase: CBW65_03350.
3-Aminopropiononitrile => gamma-Glutamyl-beta-aminopropiononitrile. 3-Aminopropiononitrile + L-Glutamate <=> gamma-Glutamyl-beta-aminopropiononitrile + H2O (R03971, EC 2.3.2.2). Catalysed by gamma-glutamyltranspeptidase / glutathione hydrolase: CBW65_03350.
Glycine <=> L-Serine. 5,10-Methylenetetrahydrofolate + Glycine + H2O <=> Tetrahydrofolate + L-Serine (R00945, EC 2.1.2.1). Catalysed by glycine hydroxymethyltransferase: CBW65_05210.
